Galactose metabolism in Orthonyx spaldingii

Class: Carbohydrate metabolism. Proteins placed by automatic annotation (unreviewed entries).

Member: aldose 1-epimerase (EC 5.1.3.3). Genes: Galm (ORTSPA_R11120, A0A7K8GB00)
  alpha-D-glucose = beta-D-glucose [RHEA:10264]
  alpha-D-galactose = beta-D-galactose [RHEA:28675]
Member: UDP-glucose--hexose-1-phosphate uridylyltransferase (EC 2.7.7.12). Genes: Galt (ORTSPA_R06557, A0A7K8H0U5)
  alpha-D-galactose 1-phosphate + UDP-alpha-D-glucose = alpha-D-glucose 1-phosphate + UDP-alpha-D-galactose [RHEA:13989]
Member: UDP-glucose 4-epimerase (EC 5.1.3.2); UDP-N-acetylglucosamine 4-epimerase (EC 5.1.3.7). Genes: Gale (ORTSPA_R06655, A0A7K8GPG7)
  UDP-alpha-D-glucose = UDP-alpha-D-galactose [RHEA:22168]
  UDP-N-acetyl-alpha-D-glucosamine = UDP-N-acetyl-alpha-D-galactosamine [RHEA:20517]
